A KEGG organism pathway
Organism: Suncus etruscus (white-toothed pygmy shrew) (Eukaryotes > Animals > Mammals > Eulipotyphla)
The steps and any description are KEGG's general ones. This genome's genes are matched to them by orthology.

## Reactions
D-Glucose => D-Glucose 6-phosphate. ATP + D-Glucose <=> ADP + D-Glucose 6-phosphate (R00299, EC 2.7.1.1, 2.7.1.2). Catalysed by hexokinase: HKDC1 (125994999), HK3 (126011928), HK2 (126024783), HK1 (126033517); glucokinase: GCK (126031378).

## Compounds on the reference map, across all species
L-Glutamate; UDP-glucose; D-Glucose; UDP-N-acetyl-alpha-D-glucosamine; D-Glucose 6-phosphate; Acyl-carrier protein; Tobramycin; Kanamycin B; Paromomycin; Gentamicin C1a; Neamine; Apramycin; Neomycin B; Paromamine; Ribostamycin; Kanamycin A; Kanamycin C; Gentamicin A; Gentamicin C2; 2-Deoxystreptamine; Gentamicin C1; UDP-3-ketoglucose; UDP-kanosamine; Neomycin C; 2-Deoxy-scyllo-inosose; 2-Deoxy-scyllo-inosamine; 3-Amino-2,3-dideoxy-scyllo-inosose; 2'-N-Acetylparomamine; 6'-Dehydro-6'-oxoparomamine; Xylostasin; Butirosin A; Butirosin B; 2'''-N-Acetyl-6'''-deamino-6'''-hydroxyneomycin C; 6'''-Deamino-6'''-hydroxyneomycin C; 6'''-Deamino-6'''-oxoneomycin C; Gentamicin A2; Gentamicin X2; Antibiotic G-418; Antibiotic JI-20A; Antibiotic JI-20B; Gentamicin C2b; Lividomycin A; Paromomycin II; Oxyapramycin; Nebramycin factor 4; Nebramycin 5'; 5-Ribosylparomamine; Lividomycin B; 5''-Phosphoribostamycin; gamma-L-Glutamyl-butirosin B; gamma-L-Glutamyl-[acp]; 4-Aminobutyryl-[acp]; 4-(gamma-L-Glutamylamino)butanoyl-[acp]; 4-(gamma-L-Glutamylamino)-(2S)-2-hydroxybutanoyl-[acp]; 2'-Deamino-2'-hydroxyneamine; 2'-Deamino-2'-hydroxy-6'-dehydroparomamine; 2'-Deamino-2'-hydroxyparomamine; 2'-Dehydrokanamycin A; Kanamycin X; 6''-O-Carbamoylkanamycin A; 3''-Oxoribostamycin; 6'-Oxokanamycin X; 6'-Oxokanamycin C; Kanamycin D; 3''-Deamino-3''-hydroxykanamycin B; Lividamine; 6'-Oxolividamine; 4'-Oxolividamine; 4'-Oxonebramine; Nebramine; 5''-Phosphoribosylparomamine; 2'''-N-Acetyl-6'''-deamino-6'''-hydroxyparomomycin II; 6'''-Deamino-6'''-hydroxyparomomycin II; 6'''-Deamino-6'''-oxoparomomycin II; 5'''-epi-Lividomycin B; 3''-Oxogentamicin A2; 3''-Amino-3''-deoxygentamicin A2; 6'-Oxogentamicin X2; 6'-Oxo-G418; Antibiotic JI-20Ba; Gentamicin C2a

Name of this pathway: Neomycin, kanamycin and gentamicin biosynthesis - Suncus etruscus (white-toothed pygmy shrew)
KEGG pathway setr00524
Class: Metabolism > Biosynthesis of other secondary metabolites

## Drugs
Tobramycin (JP18/USP); Apramycin (USAN/INN); Framycetin (INN); Paromomycin (INN); Bekanamycin (INN); Micronomicin (DCF); Ribostamycin (INN)

## Related pathways
Amino sugar and nucleotide sugar metabolism
